Carbohydrate-active enzymes of one genome, by CAZy family (locus or protein name [GenBank protein]).
Glycoside Hydrolases (GH) in 39 proteins; GlycosylTransferases (GT) in 46 proteins; Carbohydrate Esterases (CE) in 5 proteins; Carbohydrate-Binding Modules (CBM) in 8 proteins

GH1 (4): JYG65_04840 (BglA) [UAW35587.1]; JYG65_00205 [UAW34734.1]; JYG65_21075 (BglB) [UAW34677.1]; JYG65_16685 (AscB) [UAW33879.1]
GH2 (1): JYG65_05540 [UAW35709.1]
GH3 (2): JYG65_09395 (NagZ) [UAW36405.1]; JYG65_07670 (BglX) [UAW36098.1]
GH4 (2): JYG65_11890 (CelF) [UAW32993.1]; JYG65_00105 [UAW34716.1]
GH8 (1): JYG65_01550 (BcsZ) [UAW34985.1]
GH13 (3): JYG65_12700 (AmyA) [UAW33142.1]; JYG65_18965 (TreC) [UAW34303.1]; JYG65_01305 (MalS) [UAW34938.1]
GH23 (4): JYG65_09705 (EmtA) [UAW36460.1]; JYG65_04515 (MltC) [UAW36647.1]; JYG65_15750 (MltF) [UAW33717.1]; JYG65_18415 (SltY) [UAW34201.1]
GH23+CBM50+CBM50 (1): JYG65_17210 (MltD) [UAW33978.1]
GH25 (1): JYG65_07820 [UAW36125.1]
GH31 (1): JYG65_00315 (YicI) [UAW34753.1]
GH37 (2): JYG65_09720 [UAW36463.1]; JYG65_01615 [UAW34998.1]
GH38 (1): JYG65_06895 (MngB) [UAW35959.1]
GH73 (1): JYG65_09275 (FlgJ) [UAW36382.1]
GH77 (1): JYG65_02155 (MalQ) [UAW35095.1]
GH102 (1): JYG65_17125 (MltA) [UAW33965.1]
GH103 (1): JYG65_16640 (MltB) [UAW33871.1]
GH104 (2): JYG65_13430 [UAW33277.1]; JYG65_16190 [UAW33790.1]
GH186 (2): JYG65_09125 (MdoG) [UAW36693.1]; JYG65_10990 [UAW32832.1]
GHnc (4): JYG65_22860 [UAW37023.1]; JYG65_22565 [UAW37037.1]; JYG65_01310 [UAW34939.1]; JYG65_09350 (YceG) [UAW36397.1]
GT2 (10): JYG65_08065 (WcaA) [UAW36170.1]; JYG65_09130 (MdoH) [UAW36355.1]; JYG65_08085 (WcaE) [UAW36174.1]; JYG65_08185 [UAW36193.1]; JYG65_09000 (PgaC) [UAW36331.1]; JYG65_14145 (ArnC) [UAW33411.1]; JYG65_12725 (BcsA) [UAW33146.1]; JYG65_01110 [UAW34900.1]; JYG65_01540 (BcsA) [UAW34983.1]; JYG65_01790 [UAW35027.1]
GT4 (9): JYG65_08110 (WcaI) [UAW36178.1]; JYG65_08160 [UAW36188.1]; JYG65_08075 (WcaC) [UAW36172.1]; JYG65_08945 [UAW36321.1]; JYG65_08145 (WcaL) [UAW36185.1]; JYG65_08215 [UAW36199.1]; JYG65_00485 [UAW34787.1]; JYG65_00445 (RfaG) [UAW34779.1]; JYG65_00460 (WaaB) [UAW34782.1]
GT5 (1): JYG65_02050 (GlgA) [UAW35077.1]
GT8 (2): JYG65_00470 (RfaJ) [UAW34784.1]; JYG65_00465 (WaaO) [UAW34783.1]
GT9 (3): JYG65_00495 (RfaC) [UAW34789.1]; JYG65_00500 (RfaF) [UAW34790.1]; JYG65_00440 (RfaQ) [UAW34778.1]
GT19 (1): JYG65_17360 (LpxB) [UAW34002.1]
GT20 (1): JYG65_12880 (OtsA) [UAW33176.1]
GT26 (1): JYG65_20695 (RffM) [UAW34611.1]
GT28 (1): JYG65_17810 (MurG) [UAW34085.1]
GT30 (1): JYG65_00435 (WaaA) [UAW34777.1]
GT35 (2): JYG65_02055 (GlgP) [UAW35078.1]; JYG65_02150 (MalP) [UAW35094.1]
GT51 (4): JYG65_15310 (PbpC) [UAW33633.1]; JYG65_03105 (MtgA) [UAW35273.1]; JYG65_17525 (MrcB) [UAW34033.1]; JYG65_02270 (MrcA) [UAW35118.1]
GT52 (1): JYG65_00455 [UAW34781.1]
GT56 (1): JYG65_20705 (RffT) [UAW34613.1]
GT73 (1): JYG65_00480 (WaaZ) [UAW34786.1]
GT83 (1): JYG65_14160 (ArnT) [UAW33414.1]
GT119 (2): JYG65_17815 (FtsW) [UAW34086.1]; JYG65_06410 (MrdB) [UAW35873.1]
GT120 (1): JYG65_20700 (WzyE) [UAW34612.1]
GT121 (1): JYG65_00490 (RfaL) [UAW34788.1]
GT134 (1): JYG65_08195 (WzY) [UAW36195.1]
GTnc (1): JYG65_05210 (NrfB) [UAW35652.1]
CE4+GH153 (1): JYG65_09005 (PgaB) [UAW36332.1]
CE8 (1): JYG65_07070 [UAW35987.1]
CE9 (2): JYG65_06610 (NagA) [UAW35905.1]; JYG65_18790 (NagA) [UAW34269.1]
CE11 (1): JYG65_17780 (LpxC) [UAW34079.1]
CBM34+GH13 (1): JYG65_05705 (MalZ) [UAW35741.1]
CBM48+GH13 (2): JYG65_02035 (GlgB) [UAW35074.1]; JYG65_02040 (GlgX) [UAW35075.1]
CBM50 (4): JYG65_04985 [UAW35615.1]; JYG65_12440 (MepM) [UAW33095.1]; JYG65_16855 (NlpD) [UAW33913.1]; JYG65_16450 (KbP) [UAW33839.1]

Name of this entry: Escherichia fergusonii EF44.